A KEGG organism pathway
Organism: Trichoplusia ni (cabbage looper) (Eukaryotes > Animals > Insects > Lepidoptera)
The steps and any description are KEGG's general ones. This genome's genes are matched to them by orthology.

Reactions
  1-(1-Alkenyl)-sn-glycero-3-phosphocholine => sn-Glycero-3-phosphocholine. 1-(1-Alkenyl)-sn-glycero-3-phosphocholine + H2O <=> Aldehyde + sn-Glycero-3-phosphocholine (R02745, EC 3.3.2.2). Catalysed by alkenylglycerophosphocholine hydrolase: 113500329.
  sn-Glycero-3-phosphoethanolamine => 1-(1-Alkenyl)-sn-glycero-3-phosphoethanolamine. 1-(1-Alkenyl)-sn-glycero-3-phosphoethanolamine + H2O <=> Aldehyde + sn-Glycero-3-phosphoethanolamine (R03415, EC 3.3.2.2). Catalysed by alkenylglycerophosphocholine hydrolase: 113500329.
  O-1-Alk-1-enyl-2-acyl-sn-glycero-3-phosphoethanolamine => 1-(1-Alkenyl)-sn-glycero-3-phosphoethanolamine. O-1-Alk-1-enyl-2-acyl-sn-glycero-3-phosphoethanolamine + H2O <=> 1-(1-Alkenyl)-sn-glycero-3-phosphoethanolamine + Carboxylate (R07379, EC 3.1.1.4). Catalysed by secretory phospholipase A2: 113492354, 113493228, 113493687, 113500412, 113507395, GXIVsPLA2 (113507776); phospholipase B1, membrane-associated: 113501326; calcium-independent phospholipase A2: iPLA2-VIA (113507792).
  O-1-Alk-1-enyl-2-acyl-sn-glycero-3-phosphoethanolamine <=> 1-Alkenyl-2-acylglycerol. O-1-Alk-1-enyl-2-acyl-sn-glycero-3-phosphoethanolamine + CMP <=> 1-Alkenyl-2-acylglycerol + CDP-ethanolamine (R07384, EC 2.7.8.1). Catalysed by ethanolaminephosphotransferase: 113494122, 113494152, 113497431, 113502869; choline/ethanolamine phosphotransferase: bbc (113507303).
  O-1-Alk-1-enyl-2-acyl-sn-glycero-3-phosphoethanolamine => 2-Acyl-1-(1-alkenyl)-sn-glycero-3-phosphate. O-1-Alk-1-enyl-2-acyl-sn-glycero-3-phosphoethanolamine + H2O <=> 2-Acyl-1-(1-alkenyl)-sn-glycero-3-phosphate + Ethanolamine (R07385, EC 3.1.4.4). Catalysed by phospholipase D1/2: Pld (113507031); phospholipase D3/4: 113505848.
  1-Alkyl-2-acetyl-sn-glycerol => 2-Acetyl-1-alkyl-sn-glycero-3-phosphocholine. CDP-choline + 1-Alkyl-2-acetyl-sn-glycerol <=> CMP + 2-Acetyl-1-alkyl-sn-glycero-3-phosphocholine (R04321, EC 2.7.8.2). Catalysed by choline/ethanolamine phosphotransferase: bbc.
  2-Acetyl-1-alkyl-sn-glycero-3-phosphocholine => 1-Organyl-2-lyso-sn-glycero-3-phosphocholine. 2-Acetyl-1-alkyl-sn-glycero-3-phosphocholine + H2O <=> 1-Organyl-2-lyso-sn-glycero-3-phosphocholine + Acetate (R04452, EC 3.1.1.47). Catalysed by platelet-activating factor acetylhydrolase IB subunit alpha: 113498502, 113498503; platelet-activating factor acetylhydrolase IB subunit beta/gamma: 113493339, Paf-AHalpha (113493449).
  1-Organyl-2-lyso-sn-glycero-3-phosphocholine => 2-Acetyl-1-alkyl-sn-glycero-3-phosphocholine. Acetyl-CoA + 1-Organyl-2-lyso-sn-glycero-3-phosphocholine <=> CoA + 2-Acetyl-1-alkyl-sn-glycero-3-phosphocholine (R03437, EC 2.3.1.67). Catalysed by lysophosphatidylcholine acyltransferase / lyso-PAF acetyltransferase: 113507517.
  1-Organyl-2-lyso-sn-glycero-3-phosphocholine => 1-Radyl-2-acyl-sn-glycero-3-phosphocholine. Acyl-CoA + 1-Organyl-2-lyso-sn-glycero-3-phosphocholine <=> CoA + 1-Radyl-2-acyl-sn-glycero-3-phosphocholine (R03438, EC 2.3.1.23). Catalysed by lysophosphatidylcholine acyltransferase / lyso-PAF acetyltransferase: 113507517.
  1-Radyl-2-acyl-sn-glycero-3-phosphocholine => 1-Organyl-2-lyso-sn-glycero-3-phosphocholine. 1-Radyl-2-acyl-sn-glycero-3-phosphocholine + H2O <=> 1-Organyl-2-lyso-sn-glycero-3-phosphocholine + Carboxylate (R07387, EC 3.1.1.4). Catalysed by secretory phospholipase A2: 113492354, 113493228, 113493687, 113500412, 113507395, GXIVsPLA2; phospholipase B1, membrane-associated: 113501326; calcium-independent phospholipase A2: iPLA2-VIA.
  2-Acyl-1-alkyl-sn-glycero-3-phosphate => 1-Alkyl-2-acylglycerol. 2-Acyl-1-alkyl-sn-glycero-3-phosphate + H2O <=> 1-Alkyl-2-acylglycerol + Orthophosphate (R04162, EC 3.1.3.4). Catalysed by phospholipid phosphatase: 113502474, 113502493, 113502527, 113505288, 113505334.
  1-Alkyl-2-acylglycerol => 1-Alkyl-2-acylglycerophosphoethanolamine. CDP-ethanolamine + 1-Alkyl-2-acylglycerol <=> CMP + 1-Alkyl-2-acylglycerophosphoethanolamine (R06364, EC 2.7.8.1). Catalysed by ethanolaminephosphotransferase: 113494122, 113494152, 113497431, 113502869; choline/ethanolamine phosphotransferase: bbc.
  1-Alkyl-2-acylglycerophosphoethanolamine => O-1-Alk-1-enyl-2-acyl-sn-glycero-3-phosphoethanolamine. 1-Alkyl-2-acylglycerophosphoethanolamine + 2 Ferrocytochrome b5 + Oxygen + 2 H+ <=> O-1-Alk-1-enyl-2-acyl-sn-glycero-3-phosphoethanolamine + 2 Ferricytochrome b5 + 2 H2O (R04571, EC 1.14.19.77). Catalysed by plasmanylethanolamine desaturase: Kua (113501554).
  1-Alkyl-2-acylglycerol => 1-Radyl-2-acyl-sn-glycero-3-phosphocholine. 1-Alkyl-2-acylglycerol + CDP-choline <=> 1-Radyl-2-acyl-sn-glycero-3-phosphocholine + CMP (R07389, EC 2.7.8.2). Catalysed by choline/ethanolamine phosphotransferase: bbc.
  1-Alkyl-2-acylglycerol => Galactosyl-1-alkyl-2-acylglycerol. 1-Alkyl-2-acylglycerol + UDP-alpha-D-galactose <=> Galactosyl-1-alkyl-2-acylglycerol + UDP (R10804, EC 2.4.1.47). Catalysed by ceramide galactosyltransferase: UGT48C1 (113504541).
  Acylglycerone phosphate => O-Alkylglycerone phosphate. Acylglycerone phosphate + Long-chain alcohol <=> O-Alkylglycerone phosphate + Long-chain acid anion (R04311, EC 2.5.1.26). Catalysed by alkyldihydroxyacetonephosphate synthase: Agps (113494832).

Name of this pathway: Ether lipid metabolism - Trichoplusia ni (cabbage looper)
KEGG pathway tnl00565
Class: Metabolism > Lipid metabolism
